Oxidoreductases: acting on the CH-NH2 group of donors (EC 1.4) in the metabolic network seed_Seed171101_1 of Streptococcus pneumoniae (strain ATCC BAA-255 / R6)

- L-Glutamate:NADP+ oxidoreductase (deaminating) (rxn00184): NADP(+) + L-glutamate + H2O <=> 2-oxoglutarate + NADPH + H(+) + NH4(+) [cytoplasm]. Genes: peg.1180. EC 1.4.1.4, 1.4.1.3
- L-Alanine:NAD+ oxidoreductase (deaminating) (rxn00278): L-alanine + NAD(+) + H2O <=> NADH + H(+) + pyruvate + NH4(+) [cytoplasm]. Genes: peg.852 and peg.853 and peg.854. EC 1.4.1.1
- L-aspartate:oxygen oxidoreductase (rxn00338): L-aspartate + O2 => Iminoaspartate + H2O2 [cytoplasm]. EC 1.4.3.16
